Organism: Marinobacter salinus. Proteins placed by automatic annotation (unreviewed entries).

Sub-pathway: CDP-diacylglycerol from sn-glycerol 3-phosphate
Step 1 of 3: glycerol-3-phosphate 1-O-acyltransferase (EC 2.3.1.15). Genes: plsB (BKP64_10195, A0A1D9GLV5)
  sn-glycerol 3-phosphate + an acyl-CoA = a 1-acyl-sn-glycero-3-phosphate + CoA [RHEA:15325]
Step 2 of 3: 1-acylglycerol-3-phosphate O-acyltransferase (EC 2.3.1.51). Genes: BKP64_16515 (A0A1D9GQ40)
  a 1-acyl-sn-glycero-3-phosphate + an acyl-CoA = a 1,2-diacyl-sn-glycero-3-phosphate + CoA [RHEA:19709]
Step 3 of 3: phosphatidate cytidylyltransferase (EC 2.7.7.41). Genes: BKP64_08565 (A0A1D9GL16)
  a 1,2-diacyl-sn-glycero-3-phosphate + CTP + H(+) = a CDP-1,2-diacyl-sn-glycerol + diphosphate [RHEA:16229]

Pathway: CDP-diacylglycerol biosynthesis (phospholipid metabolism) in Marinobacter salinus.
